EMBL GEMs Chondromyces crocatus Cm c5: Transport, Outer Membrane Porin
Organism: Chondromyces crocatus Cm c5
66 reactions and 4 genes.
The model file names no subsystems; reactions are grouped by the subsystem or pathway that their identifiers have in BiGG, VMH, KEGG or MetaCyc, so a group may be only a fragment of its pathway.

- 2',3'-Cyclic UMP [extracellular space] <-> 2',3'-Cyclic UMP [periplasm]. 23cUMP transport via diffusion (extracellular to periplasm), no gene assigned.
- Acetate [extracellular space] <-> Acetate [periplasm]. Acetate transport via diffusion (extracellular to periplasm), encoded by WP_050428742.1 or WP_063796440.1.
- 2-Oxoglutarate [extracellular space] <-> 2-Oxoglutarate [periplasm]. Alpha-ketoglutarate transport via diffusion (extracellular to periplasm), no gene assigned.
- D-Alanyl-D-alanine [extracellular space] <-> D-Alanyl-D-alanine [periplasm]. D-alanyl-D-alanine (DalaDala) transport via diffusion (extracellular to periplasm), no gene assigned.
- Arsenite [extracellular space] <-> Arsenite [periplasm]. Arsenite transport via diffusion (extracellular to periplasm), no gene assigned.
- L-Aspartate [extracellular space] <-> L-Aspartate [periplasm]. L-aspartate transport via diffusion (extracellular to periplasm), no gene assigned.
- Butyrate (n-C4:0) [extracellular space] <-> Butyrate (n-C4:0) [periplasm]. Butyrate transport via diffusion (extracellular to periplasm), encoded by WP_050428742.1 or WP_063796440.1.
- Calcium [extracellular space] <-> Calcium [periplasm]. Calcium (Ca+2) transport via diffusion (extracellular to periplasm) (EC 3.6.3.8), encoded by WP_050428742.1 or WP_063796440.1.
- Cadmium [extracellular space] <-> Cadmium [periplasm]. Cadmium (Cd+2) transport via diffusion (extracellular to periplasm), encoded by WP_050428742.1 or WP_063796440.1.
- Chloride [extracellular space] <-> Chloride [periplasm]. Chloride (Cl-1) transport via diffusion (extracellular to periplasm), encoded by WP_050428742.1 or WP_063796440.1.
- CO2 [extracellular space] <-> CO2 [periplasm]. CO2 transport via diffusion (extracellular to periplasm), encoded by WP_050428742.1 or WP_063796440.1.
- Co2+ [extracellular space] <-> Co2+ [periplasm]. Cobalt (Co+2) transport via diffusion (extracellular to periplasm), encoded by WP_050428742.1 or WP_063796440.1.
- Cu2+ [extracellular space] <-> Cu2+ [periplasm]. Copper (Cu+2) transport via diffusion (extracellular to periplasm), encoded by WP_050428742.1 or WP_063796440.1.
- Cu+ [extracellular space] <-> Cu+ [periplasm]. Copper (Cu+1) transport via diffusion (extracellular to periplasm), encoded by WP_050428742.1 or WP_063796440.1.
- L-Cysteine [extracellular space] <-> L-Cysteine [periplasm]. L-cysteine transport via diffusion (extracellular to periplasm), no gene assigned.
- D-Alanine [extracellular space] <-> D-Alanine [periplasm]. D-Alanine transport via diffusion (extracellular to periplasm), no gene assigned.
- DAMP [extracellular space] <-> DAMP [periplasm]. DAMP transport via diffusion (extracellular to periplasm), no gene assigned.
- Decanoate (n-C10:0) [extracellular space] <-> Decanoate (n-C10:0) [periplasm]. Decanoate transport via diffusion (extracellular to periplasm), no gene assigned.
- DCMP [extracellular space] <-> DCMP [periplasm]. DCMP transport via diffusion (extracellular to periplasm), no gene assigned.
- DGMP [extracellular space] <-> DGMP [periplasm]. DGMP transport via diffusion (extracellular to periplasm), no gene assigned.
- Ethanol [extracellular space] <-> Ethanol [periplasm]. Ethanol transport via diffusion (extracellular to periplasm), encoded by WP_050428742.1 or WP_063796440.1.
- Fe2+ [extracellular space] <-> Fe2+ [periplasm]. Iron (II) transport via diffusion (extracellular to periplasm), encoded by WP_050428742.1 or WP_063796440.1.
- Fe3+ [extracellular space] <-> Fe3+ [periplasm]. Iron (III) transport via diffusion (extracellular to periplasm), encoded by WP_050428742.1 or WP_063796440.1.
- Formate [extracellular space] <-> Formate [periplasm]. Formate transport via diffusion (extracellular to periplasm), encoded by WP_050428742.1 or WP_063796440.1.
- Fumarate [extracellular space] <-> Fumarate [periplasm]. Fumarate transport via diffusion (extracellular to periplasm), no gene assigned.
- D-Galacturonate [extracellular space] <-> D-Galacturonate [periplasm]. D-galacturonate transport via diffusion (extracellular to periplasm), encoded by WP_050428742.1 or WP_063796440.1.
- D-Glucose [extracellular space] <-> D-Glucose [periplasm]. Glucose transport via diffusion (extracellular to periplasm), no gene assigned.
- D-Glucuronate [extracellular space] <-> D-Glucuronate [periplasm]. D-glucuronat transport via diffusion (extracellular to periplasm), encoded by WP_050428742.1 or WP_063796440.1.
- Glycerol [extracellular space] <-> Glycerol [periplasm]. Glycerol transport via diffusion (extracellular to periplasm), encoded by WP_050428742.1 or WP_063796440.1.
- H2O [extracellular space] <-> H2O [periplasm]. H2O transport via diffusion (extracellular to periplasm), encoded by WP_050428742.1 or WP_050434625.1 or WP_050436374.1 or WP_063796440.1 (can also be spontaneous).
- Hydrogen sulfide [extracellular space] <-> Hydrogen sulfide [periplasm]. H2s transport via diffusion (extracellular to periplasm), no gene assigned.
- H2 [extracellular space] <-> H2 [periplasm]. Hydrogen transport via diffusion (extracellular to periplasm), encoded by WP_050428742.1 or WP_063796440.1.
- Hg2+ [extracellular space] <-> Hg2+ [periplasm]. Mercury (Hg+2) transport via diffusion (extracellular to periplasm), no gene assigned.
- H+ [extracellular space] <-> H+ [periplasm]. Proton transport via diffusion (extracellular to periplasm), encoded by WP_050428742.1 or WP_063796440.1.
- Hypoxanthine [extracellular space] <-> Hypoxanthine [periplasm]. Hypoxanthine transport via diffusion (extracellular to periplasm), encoded by WP_050428742.1 or WP_063796440.1.
- L-Isoleucine [extracellular space] <-> L-Isoleucine [periplasm]. L-isoleucine transport via diffusion (extracellular to periplasm), encoded by WP_050428742.1 or WP_063796440.1.
- IMP [extracellular space] <-> IMP [periplasm]. IMP transport via diffusion (extracellular to periplasm), no gene assigned.
- Potassium [extracellular space] <-> Potassium [periplasm]. Potassium transport via diffusion (extracellular to periplasm), encoded by WP_050428742.1 or WP_063796440.1.
- L-Leucine [extracellular space] <-> L-Leucine [periplasm]. L-leucine transport via diffusion (extracellular to periplasm), encoded by WP_050428742.1 or WP_063796440.1.
- D-Malate [extracellular space] <-> D-Malate [periplasm]. D-Malate transport via diffusion (extracellular to periplasm), no gene assigned.
- L-Malate [extracellular space] <-> L-Malate [periplasm]. Malate transport via diffusion (extracellular to periplasm), no gene assigned.
- Methanol [extracellular space] <-> Methanol [periplasm]. Methanol transport via diffusion (extracellular to periplasm), encoded by WP_050428742.1 or WP_063796440.1.
- Magnesium [extracellular space] <-> Magnesium [periplasm]. Magnesium (Mg+2) transport via diffusion (extracellular to periplasm), encoded by WP_050428742.1 or WP_063796440.1.
- Mn2+ [extracellular space] <-> Mn2+ [periplasm]. Manganese (Mn+2) transport via diffusion (extracellular to periplasm), encoded by WP_050428742.1 or WP_063796440.1.
- Molybdate [extracellular space] <-> Molybdate [periplasm]. Molybdate transport via diffusion (extracellular to periplasm), encoded by WP_050428742.1 or WP_063796440.1.
- Sodium [extracellular space] <-> Sodium [periplasm]. Sodium transport via diffusion (extracellular to periplasm), encoded by WP_050428742.1 or WP_063796440.1.
- Ammonium [extracellular space] <-> Ammonium [periplasm]. Ammonia transport via diffusion (extracellular to periplasm), encoded by WP_050428742.1 or WP_063796440.1 (can also be spontaneous).
- Nickel [extracellular space] <-> Nickel [periplasm]. Nickel transport via diffusion (extracellular to periplasm), encoded by WP_050428742.1 or WP_063796440.1.
- Nitrite [extracellular space] <-> Nitrite [periplasm]. Nitrite transport via diffusion (extracellular to periplasm), encoded by WP_050428742.1 or WP_063796440.1.
- Nitrate [extracellular space] <-> Nitrate [periplasm]. Nitrate transport via diffusion (extracellular to periplasm), encoded by WP_050428742.1 or WP_063796440.1.
- Oxaloacetate [extracellular space] <-> Oxaloacetate [periplasm]. Oxaloacetate transport via diffusion extracellular to periplasm (EC 5.3.2.2), no gene assigned.
- Octanoate (n-C8:0) [extracellular space] <-> Octanoate (n-C8:0) [periplasm]. Octanoate transport via diffusion (extracellular to periplasm), no gene assigned.
- Orotate [extracellular space] <-> Orotate [periplasm]. Orotate transport via diffusion (extracellular to periplasm), no gene assigned.
- Phosphate [extracellular space] <-> Phosphate [periplasm]. Phosphate transport via diffusion (extracellular to periplasm), encoded by WP_050428742.1 or WP_063796440.1.
- Propionate (n-C3:0) [extracellular space] <-> Propionate (n-C3:0) [periplasm]. Propionate transport via diffusion, encoded by WP_050428742.1 or WP_063796440.1.
- Putrescine [extracellular space] <-> Putrescine [periplasm]. Putrescine transport via diffusion (extracellular to periplasm), no gene assigned.
- Pyruvate [extracellular space] <-> Pyruvate [periplasm]. Pyruvate transport via diffusion (extracellular to periplasm), encoded by WP_050428742.1 or WP_063796440.1.
- Sulfite [extracellular space] <-> Sulfite [periplasm]. Sulfite transport via diffusion (extracellular to periplasm), encoded by WP_050428742.1 or WP_063796440.1.
- Sulfate [extracellular space] <-> Sulfate [periplasm]. Sulfate transport via diffusion (extracellular to periplasm), encoded by WP_050428742.1 or WP_063796440.1.
- D-tartrate [extracellular space] <-> D-tartrate [periplasm]. D-tartrate transport via diffusion (extracellular to periplasm), no gene assigned.
- Taurine [extracellular space] <-> Taurine [periplasm]. Taurine transport via diffusion (extracellular to periplasm), encoded by WP_050428742.1 or WP_063796440.1.
- Thiosulfate [extracellular space] <-> Thiosulfate [periplasm]. Thiosulfate transport via diffusion (extracellular to periplasm), encoded by WP_050428742.1 or WP_063796440.1.
- UMP [extracellular space] <-> UMP [periplasm]. UMP transport via diffusion (extracellular to periplasm), no gene assigned.
- L-Valine [extracellular space] <-> L-Valine [periplasm]. L-valine transport via diffusion (extracellular to periplasm), encoded by WP_050428742.1 or WP_063796440.1.
- Xanthosine 5'-phosphate [extracellular space] <-> Xanthosine 5'-phosphate [periplasm]. XMP transport via diffusion (extracellular to periplasm), no gene assigned.
- Zinc [extracellular space] <-> Zinc [periplasm]. Zinc (Zn+2) transport via diffusion (extracellular to periplasm), encoded by WP_050428742.1 or WP_063796440.1.